Glycine cleavage in Dermatobacter hominis Kera-3

Genome GCF_020715685.1 (Actinomycetota); 5 of 5 orthologous groups present.

- GcvP1, Glycine cleavage system protein P (pyridoxal-binding), N-terminal domain (COG0403; EC 1.4.4.2): LH044_RS02125 (WP_227758147.1, 975 aa)
  N(6)-[(R)-lipoyl]-L-lysyl-[glycine-cleavage complex H protein] + glycine + H(+) = N(6)-[(R)-S(8)-aminomethyldihydrolipoyl]-L-lysyl-[glycine-cleavage complex H protein] + CO2
- GcvP2, Glycine cleavage system protein P (pyridoxal-binding), C-terminal domain (COG1003; EC 1.4.4.2): LH044_RS02125 (WP_227758147.1, 975 aa)
  N(6)-[(R)-lipoyl]-L-lysyl-[glycine-cleavage complex H protein] + glycine + H(+) = N(6)-[(R)-S(8)-aminomethyldihydrolipoyl]-L-lysyl-[glycine-cleavage complex H protein] + CO2
- GcvT, Glycine cleavage system protein T (aminomethyltransferase) (COG0404; EC 2.1.2.10): LH044_RS02120 (WP_227758146.1, 358 aa)
  N(6)-[(R)-S(8)-aminomethyldihydrolipoyl]-L-lysyl-[protein] + (6S)-5,6,7,8-tetrahydrofolate = N(6)-[(R)-dihydrolipoyl]-L-lysyl-[protein] + (6R)-5,10-methylene-5,6,7,8-tetrahydrofolate + NH4(+)
- GcvH, Glycine cleavage system protein H (lipoate-binding) (COG0509): LH044_RS02095 (WP_227758142.1, 126 aa)
- Lpd, Dihydrolipoyl dehydrogenase (COG1249; EC 1.8.1.4): LH044_RS02260 (WP_227758173.1, 471 aa), LH044_RS19690 (WP_227757345.1, 469 aa), LH044_RS19880 (WP_227757383.1, 453 aa)
  N(6)-[(R)-dihydrolipoyl]-L-lysyl-[protein] + NAD(+) = N(6)-[(R)-lipoyl]-L-lysyl-[protein] + NADH + H(+)
